Organism: Phyllostachys edulis
Source: MapMan bin assignment (PLAZA 5.0)

Genes assigned to this bin (58):
PH02Gene42207, PH02Gene09086, PH02Gene40629, PH02Gene38966, PH02Gene38960, PH02Gene09083, PH02Gene50914, PH02Gene18757, PH02Gene38965, PH02Gene31256, PH02Gene48178, PH02Gene18758, PH02Gene45068, PH02Gene41600, PH02Gene50114, PH02Gene39252, PH02Gene28703, PH02Gene44983, PH02Gene41599, PH02Gene49852, PH02Gene26515, PH02Gene43442, PH02Gene40256, PH02Gene05612, PH02Gene10446,
PH02Gene51084, PH02Gene31515, PH02Gene48658, PH02Gene36778, PH02Gene09149, PH02Gene09701, PH02Gene10105, PH02Gene50652, PH02Gene40249, PH02Gene40628, PH02Gene09151, PH02Gene15747, PH02Gene10445, PH02Gene40255, PH02Gene40251, PH02Gene31516, PH02Gene10447, PH02Gene31673, PH02Gene50641, PH02Gene49242, PH02Gene28704, PH02Gene15749, PH02Gene37084, PH02Gene46505, PH02Gene43517,
PH02Gene09155, PH02Gene45986, PH02Gene09088, PH02Gene37991, PH02Gene49330, PH02Gene44577, PH02Gene17926, PH02Gene05613

MapMan bin: Secondary metabolism > terpenoids > terpene biosynthesis > mono-/sesquiterpene-/diterpene synthase
Identifier: 9.1.4.2
Parent bin: Secondary metabolism > terpenoids > terpene biosynthesis
